# Bacterial secretion system - Tateyamaria sp. SN3-11
KEGG pathway tate03070
Organism: Tateyamaria sp. SN3-11 (Prokaryotes > Bacteria > Alphaproteobacteria > Tateyamaria)
Derived from the reference map by orthology, which does not show that the pathway is active here.
Only part of this genome's gene assignments is listed here.
Class: Environmental Information Processing > Membrane transport

Gram-negative bacteria secrete a wide range of proteins whose functions include biogenesis of organelles, such as pilli and flagella, nutrient acquisition, virulence, and efflux of drugs and other toxins. Six distinct secretion systems have been shown to mediate protein export through the inner and outer membranes of Gram-negative bacteria. These pathways are highly conserved throughout the Gram-negative bacterial species. In Gram-positive bacteria, secreted proteins are commonly translocated across the single membrane by the Sec pathway or the two-arginine (Tat) pathway.

Genes:
- gspD (ACMHLQ_00145): general secretion pathway protein D [K02453]
- gspD (ACMHLQ_11335): general secretion pathway protein D [K02453]
- gspG (ACMHLQ_00180): general secretion pathway protein G [K02456]
- gspG (ACMHLQ_11280): general secretion pathway protein G [K02456]
- gspK (ACMHLQ_11305): general secretion pathway protein K [K02460]
- secE (ACMHLQ_15745): preprotein translocase subunit SecE [K03073]
- secF (ACMHLQ_03870): preprotein translocase subunit SecF [K03074]
- secG (ACMHLQ_04555): preprotein translocase subunit SecG [K03075]
- secY (ACMHLQ_15995): preprotein translocase subunit SecY [K03076]
- ftsY (ACMHLQ_04395): fused signal recognition particle receptor [K03110]
- tatB (ACMHLQ_20955): sec-independent protein translocase protein TatB [K03117]
- tatC (ACMHLQ_20960): sec-independent protein translocase protein TatC [K03118]
- yajC (ACMHLQ_03880): preprotein translocase subunit YajC [K03210]
- yidC (ACMHLQ_16110): YidC/Oxa1 family membrane protein insertase [K03217]
